Menaquinone biosynthesis in Salibacterium halotolerans

Class: Quinol/quinone metabolism. Proteins placed by automatic annotation (unreviewed entries).

Sub-pathway: menaquinol from 1,4-dihydroxy-2-naphthoate
Step 2 of 2: demethylmenaquinone methyltransferase (EC 2.1.1.163). Genes: menG (SAMN05518683_10534, A0A1I5Q5I5)
  a 2-demethylmenaquinol + S-adenosyl-L-methionine = a menaquinol + S-adenosyl-L-homocysteine + H(+) [RHEA:42640]

Not placed at a step:
Member: futalosine hydrolase (EC 3.2.2.26). Genes: mqnB (SAMN05518683_11936, A0A1I5W8R5)
  futalosine + H2O = dehypoxanthine futalosine + hypoxanthine [RHEA:25904]
Member: aminodeoxyfutalosine synthase (EC 2.5.1.120). Genes: mqnE (SAMN05518683_10686, A0A1I5QYS8), mqnE (SAMN05518683_10685, A0A1I5QZ74)
  3-[(1-carboxyvinyl)-oxy]benzoate + S-adenosyl-L-methionine + H2O = 6-amino-6-deoxyfutalosine + hydrogencarbonate + L-methionine + H(+) [RHEA:33075]
Member: cyclic dehypoxanthinyl futalosine synthase (EC 1.21.98.1). Genes: mqnC (SAMN05518683_1163, A0A1I5VEV4)
  dehypoxanthine futalosine + S-adenosyl-L-methionine = cyclic dehypoxanthinylfutalosinate + 5'-deoxyadenosine + L-methionine + H(+) [RHEA:33083]
Member: 5,8-dihydroxy-2-naphthoate synthase (EC 4.1.99.29). Genes: mqnD (SAMN05518683_11935, A0A1I5W8H0)
  cyclic dehypoxanthinylfutalosinate = 1,4-dihydroxy-6-naphthoate + dihydroxyacetone [RHEA:33087]
Member: chorismate dehydratase (EC 4.2.1.151). Genes: mqnA (SAMN05518683_10537, A0A1I5Q5Z0)
  chorismate = 3-[(1-carboxyvinyl)-oxy]benzoate + H2O [RHEA:40051]
Other members. Genes: SAMN05518683_11565 (A0A1I5V818)
